Pathway: Virion - Human immunodeficiency virus - Microcebus murinus (gray mouse lemur)
KEGG pathway mmur03260
Organism: Microcebus murinus (gray mouse lemur) (Eukaryotes > Animals > Mammals > Primates)
The steps and any description are KEGG's general ones. This genome's genes are matched to them by orthology.
Class: Genetic Information Processing > Information processing in viruses

Genes:
CXCR4 (105857645): C-X-C chemokine receptor type 4 [K04189]
CD4 (105869095): T-cell surface glycoprotein CD4 [K06454]
105885453: CD209 antigen-like [K06563]
105885647: CD209 antigen-like protein 2 [K06563]
